Pathway: Protein export - Phalacrocorax aristotelis (European shag)
KEGG pathway parx03060
Organism: Phalacrocorax aristotelis (European shag) (Eukaryotes > Animals > Birds > other Neoaves)
Projected from a reference pathway through KEGG orthologs, so not all of it need apply to this organism.
Only part of this genome's gene assignments is listed here.
Class: Genetic Information Processing > Folding, sorting and degradation

The protein export is the active transport of proteins from the cytoplasm to the exterior of the cell, or to the periplasmic compartment in Gram-negative bacteria. The sec dependent pathway is the general protein export system that transports newly synthesized proteins into or across the cell membrane. The translocation channel is formed from a conserved trimeric membrane protein complex, called the Sec61/SecY complex. The twin-arginine translocation (Tat) pathway is another protein transport system that transports folded proteins in bacteria, archaea, and chloroplasts. Many Tat systems comprise three functionally different membrane proteins, TatA, TatB, and TatC, but TatA and TatE seem to have overlapping functions, with TatA having by far the more important role.

Genes:
GET3 (142048868): arsenite/tail-anchored protein-transporting ATPase [K01551; EC 7.3.2.7, 7.3.-.-]
SRP14 (142061767): signal recognition particle subunit SRP14 [K03104]
SRP19 (142050556): signal recognition particle subunit SRP19 [K03105]
SRP72 (142056310): signal recognition particle subunit SRP72 [K03108]
UBA7 (142058762): signal recognition particle subunit SRP72 [K03108]
SRP9 (142055177): signal recognition particle subunit SRP9 [K03109]
SEC61G (142052914): protein transport protein SEC61 subunit gamma and related proteins [K07342]
SEC61B (142053220): protein transport protein SEC61 subunit beta [K09481]
HSPA5 (142065811): endoplasmic reticulum chaperone BiP [K09490; EC 5.6.1.10]
SEC63 (142054610): translocation protein SEC63 [K09540]
IMMP1L (142057946): mitochondrial inner membrane protease subunit 1 [K09647; EC 3.4.21.-]
IMMP2L (142051687): mitochondrial inner membrane protease subunit 2 [K09648; EC 3.4.21.-]
SEC61A2 (142051895): protein transport protein SEC61 subunit alpha [K10956]
SEC61A1 (142058591): protein transport protein SEC61 subunit alpha [K10956]
SRPRB (142060042): signal recognition particle receptor subunit beta [K12272]
SEC62 (142059643): translocation protein SEC62 [K12275]
SPCS1 (142058710): signal peptidase complex subunit 1 [K12946; EC 3.4.-.-]
SPCS3 (142056432): signal peptidase complex subunit 3 [K12948; EC 3.4.-.-]
SRPRA (142067463): signal recognition particle receptor subunit alpha [K13431]
SGTA (142049344): small glutamine-rich tetratricopeptide repeat-containing protein alpha [K16365]
GET4 (142062506): Golgi to ER traffic protein 4 [K23387]
TMEM208 (142061178): SRP-independent targeting protein 2 [K27164]
